Organism: Glycine max
Source: MapMan bin assignment (MapMan store resource 533)

Genes assigned to this bin (14):
glyma.u020800, glyma.11g177200, glyma.18g064600, glyma.16g012800, RTRP4, RTRP3, LOC100816161, LOC102662752, RTRP2, LOC102668873, glyma.11g177300, RTRP5, LOC100803898, LOC100815626

MapMan bin: Protein homeostasis > ubiquitin-proteasome system > ubiquitin-fold protein conjugation > ubiquitin conjugation (ubiquitylation) > ubiquitin-ligase E3 activities > RBR-type E3 ligase activities > plant-specific E3 ubiquitin ligase (RSL/RFA)
Identifier: 19.2.2.1.4.4.4
Parent bin: Protein homeostasis > ubiquitin-proteasome system > ubiquitin-fold protein conjugation > ubiquitin conjugation (ubiquitylation) > ubiquitin-ligase E3 activities > RBR-type E3 ligase activities
